AGORA2 Paenibacillus tuaregi DSM 102801: CoA synthesis
Organism: Paenibacillus tuaregi DSM 102801
11 reactions and 9 genes.
Reactions are grouped by the subsystem they have in other AGORA2 strains.

- apoprotein + CoA → acyl carrier protein + H+ + adenosine 3,5-bismonophosphate(4-) in the cytoplasm. acyl-carrier protein synthase (EC 2.7.8.7), encoded by BN6628_RS03370.
- 3-methyl-2-oxobutanoate + H2O + 5,10-Methylenetetrahydrofolate → 2-Dehydropantoate + 5,6,7,8-Tetrahydrofolate in the cytoplasm. 3-methyl-2-oxobutanoate hydroxymethyltransferase (EC 2.1.2.11), encoded by BN6628_RS10605.
- 2-Dehydropantoate + H+ + NADPH ⇌ NADP+ + (R)-Pantoate in the cytoplasm. 2 dehydropantoate 2 reductase (EC 1.1.1.169), encoded by BN6628_RS08115 or BN6628_RS12290.
- beta-alanine + ATP + (R)-Pantoate → AMP + H+ + (R)-Pantothenate + Diphosphate in the cytoplasm. pantothenate synthase (EC 6.3.2.1), encoded by BN6628_RS10610.
- ATP + (R)-Pantothenate → D-4-Phosphopantothenate + ADP + H+ in the cytoplasm. Pantothenate Kinase (EC 2.7.1.33), encoded by BN6628_RS25355.
- D-4-Phosphopantothenate + ATP + L-cysteine → N-((R)-4-Phosphopantothenoyl)-L-cysteine + AMP + H+ + Diphosphate in the cytoplasm. Phosphopantothenate-Cysteine Ligase (EC 6.3.2.-, 6.3.2.5), encoded by BN6628_RS09380.
- N-((R)-4-Phosphopantothenoyl)-L-cysteine + H+ → CO2 + Pantetheine 4-phosphate in the cytoplasm. Phosphopantothenoylcysteine Decarboxylase (EC 4.1.1.36), encoded by BN6628_RS09380.
- ATP + H+ + Pantetheine 4-phosphate → Dephospho-CoA + Diphosphate in the cytoplasm. Phosphopantetheine Adenylyltransferase (Ec 2.7.7.3), encoded by BN6628_RS16860.
- ATP + Dephospho-CoA → ADP + CoA + H+ in the cytoplasm. Dephospho Coenzyme A Kinase (EC 2.7.1.24), encoded by BN6628_RS18790.
- ATP + pantetheine ⇌ ADP + H+ + Pantetheine 4-phosphate in the cytoplasm. ATP:Pantothenate 4-Phosphotransferase (EC 2.7.1.33), encoded by BN6628_RS25355.
- D-4-Phosphopantothenate + CTP + L-cysteine → N-((R)-4-Phosphopantothenoyl)-L-cysteine + CMP + H+ + Diphosphate in the cytoplasm. (R)-4-Phosphopantothenate:L-Cysteine Ligase Ec:6.3.2.5, encoded by BN6628_RS09380.